Protein lipoylation via exogenous pathway in Anopheles merus

Class: Protein modification. Proteins placed by automatic annotation (unreviewed entries).

Other members. Genes: AMEM003753 (A0A182UU94)
